Peptidyl-diphthamide biosynthesis in Encephalitozoon romaleae SJ-2008

Class: Protein modification. Proteins placed by automatic annotation (unreviewed entries).

Member: 2-(3-amino-3-carboxypropyl)histidine synthase (EC 2.5.1.108). Genes: EROM_070930 (I7ANJ4)
  L-histidyl-[translation elongation factor 2] + S-adenosyl-L-methionine = 2-[(3S)-amino-3-carboxypropyl]-L-histidyl-[translation elongation factor 2] + S-methyl-5'-thioadenosine + H(+) [RHEA:36783]
Member: diphthine methyl ester synthase (EC 2.1.1.314). Genes: EROM_111320 (I6ZLA7)
  2-[(3S)-amino-3-carboxypropyl]-L-histidyl-[translation elongation factor 2] + 4 S-adenosyl-L-methionine = diphthine methyl ester-[translation elongation factor 2] + 4 S-adenosyl-L-homocysteine + 3 H(+) [RHEA:42652]
Member. Genes: EROM_091420 (I6ZKE9)
  2 [3Fe-4S](0)-[protein] + 2 Fe(2+)-[Dph3] + NADH = 2 [4Fe-4S](1+)-[protein] + 2 [Dph3] + NAD(+) + H(+) [RHEA:71239]
  [3Fe-4S](1+)-[protein] + Fe(2+)-[Dph3] = [3Fe-4S](0)-[protein] + Fe(3+)-[Dph3] [RHEA:71235]
